A KEGG organism pathway
Organism: Virgibacillus salarius (Prokaryotes > Bacteria > Bacilli > Virgibacillus)
The steps and any description are KEGG's general ones. This genome's genes are matched to them by orthology.
Only part of this genome's gene assignments is listed here.

Reactions:
* cis-4-Hydroxy-D-proline => 1-Pyrroline-4-hydroxy-2-carboxylate. cis-4-Hydroxy-D-proline + Oxygen <=> 1-Pyrroline-4-hydroxy-2-carboxylate + Hydrogen peroxide (R04221, EC 1.4.3.3). Catalysed by D-amino-acid oxidase: PD280_04580.
* D-Ornithine => 5-Amino-2-oxopentanoic acid. D-Ornithine + H2O + Oxygen <=> 5-Amino-2-oxopentanoic acid + Ammonia + Hydrogen peroxide (R02457, EC 1.4.3.3). Catalysed by D-amino-acid oxidase: PD280_04580.
* D-Ornithine <=> 5-Amino-2-oxopentanoic acid. D-Ornithine + 2-Oxo acid <=> 5-Amino-2-oxopentanoic acid + D-Amino acid (R02459, EC 2.6.1.21). Catalysed by D-alanine transaminase: dat (PD280_21625).
* D-Arginine => 5-Guanidino-2-oxopentanoate. D-Arginine + H2O + Oxygen <=> 5-Guanidino-2-oxopentanoate + Ammonia + Hydrogen peroxide (R02923, EC 1.4.3.3). Catalysed by D-amino-acid oxidase: PD280_04580.
* D-Arginine <=> 5-Guanidino-2-oxopentanoate. D-Arginine + 2-Oxo acid <=> 5-Guanidino-2-oxopentanoate + D-Amino acid (R02924, EC 2.6.1.21). Catalysed by D-alanine transaminase: dat.
* L-Alanine <=> D-Alanine (R00401, EC 5.1.1.1). Catalysed by alanine racemase: alr (PD280_01260), alr (PD280_02180).
* D-Alanine <=> Pyruvate. D-Alanine + 2-Oxoglutarate <=> Pyruvate + D-Glutamate (R01148, EC 2.6.1.21). Catalysed by D-alanine transaminase: dat.
* D-Alanine => D-Alanyl-D-alanine. ATP + 2 D-Alanine <=> ADP + Orthophosphate + D-Alanyl-D-alanine (R01150, EC 6.3.2.4). Catalysed by D-alanine-D-alanine ligase: ddlA (PD280_02905).
* D-Alanine <=> Pyruvate. D-Amino acid + Pyruvate <=> 2-Oxo acid + D-Alanine (R01344, EC 2.6.1.21). Catalysed by D-alanine transaminase: dat.
* D-Alanine => O-D-Alanyl-poly(ribitol phosphate). ATP + D-Alanine + Poly(ribitol phosphate) <=> AMP + Diphosphate + O-D-Alanyl-poly(ribitol phosphate) (R02718, EC 6.1.1.13). Catalysed by D-alanine--poly(phosphoribitol) ligase subunit 2: dltC (PD280_07480).
* L-Glutamate <=> D-Glutamate (R00260, EC 5.1.1.3). Catalysed by glutamate racemase: racE (PD280_14325).
* D-Phenylalanine <=> Phenylpyruvate. D-Phenylalanine + 2-Oxoglutarate <=> Phenylpyruvate + D-Glutamate (R01582, EC 2.6.1.21). Catalysed by D-alanine transaminase: dat.
* D-Proline => 1-Pyrroline-2-carboxylate. D-Proline + Oxygen <=> 1-Pyrroline-2-carboxylate + Hydrogen peroxide (R02894, EC 1.4.3.3). Catalysed by D-amino-acid oxidase: PD280_04580.
* LL-2,6-Diaminoheptanedioate <=> meso-2,6-Diaminoheptanedioate (R02735, EC 5.1.1.7). Catalysed by diaminopimelate epimerase: dapF (PD280_13310).
* meso-2,6-Diaminoheptanedioate => L-Lysine. meso-2,6-Diaminoheptanedioate <=> L-Lysine + CO2 (R00451, EC 4.1.1.20). Catalysed by diaminopimelate decarboxylase: lysA (PD280_15880).
* D-Lysine => 6-Amino-2-oxohexanoate. D-Lysine + 2-Oxo acid <=> 6-Amino-2-oxohexanoate + D-Amino acid (R02851, EC 2.6.1.21). Catalysed by D-alanine transaminase: dat.

The pathway described above: D-Amino acid metabolism - Virgibacillus salarius
KEGG pathway vss00470
Class: Metabolism > Metabolism of other amino acids
